Base excision repair - Gekko japonicus (Schlegel's Japanese gecko)
KEGG pathway gja03410
Organism: Gekko japonicus (Schlegel's Japanese gecko) (Eukaryotes > Animals > Reptiles > Squamata)
The steps and any description are KEGG's general ones. This genome's genes are matched to them by orthology.
Class: Genetic Information Processing > Replication and repair

## Genes
  POLE (107122105): DNA polymerase epsilon, catalytic subunit [K02324; EC 2.7.7.7]
  POLE2 (107122499): DNA polymerase epsilon 2, accessory subunit [K02325; EC 2.7.7.7]
  POLE3 (107120422): DNA polymerase epsilon 3, accessory subunit [K02326; EC 2.7.7.7]
  POLD1 (107113350): DNA polymerase delta 1, catalytic subunit [K02327; EC 2.7.7.7]
  POLD2 (107117398): DNA polymerase delta 2, accessory subunit [K02328]
  POLB (107120337): DNA polymerase beta [K02330; EC 2.7.7.7, 4.2.99.-]
  POLG (107105495): DNA polymerase gamma, catalytic subunit [K02332; EC 2.7.7.7]
  POLG2 (107120898): DNA polymerase gamma 2 [K02333]
  POLD3 (107116957): DNA polymerase delta 3, accessory subunit [K03504]
  POLD4 (107116823): DNA polymerase delta 4, accessory subunit [K03505]
  POLL (107114449): DNA polymerase lambda [K03512; EC 2.7.7.7, 4.2.99.-]
  MUTYH (107107915): mutY DNA glycosylase [K03575; EC 3.2.2.31]
  UNG (107112161): uracil DNA glycosylase [K03648; EC 3.2.2.27]
  MPG (107109295): N-methylpurine DNA glycosylase [K03652; EC 3.2.2.21]
  FEN1 (107109697): flap structure-specific endonuclease 1 [K04799; EC 3.1.-.-]
  107117034: flap endonuclease 1-like [K04799; EC 3.1.-.-]
  PCNA (107118755): proliferating cell nuclear antigen [K04802]
  PARG (107112813): poly(ADP-ribose) glycohydrolase [K07759; EC 3.2.1.143]
  PNKP (107119268): polynucleotide kinase 3'-phosphatase [K08073; EC 3.1.3.32, 2.7.1.78]
  NEIL1 (107121475): nei like DNA glycosylase 1 [K10567; EC 3.2.2.-, 4.2.99.18]
  NEIL2 (107105419): nei like DNA glycosylase 2 [K10568; EC 3.2.2.-, 4.2.99.18]
  NEIL3 (107117471): nei like DNA glycosylase 3 [K10569; EC 3.2.2.-, 4.2.99.18]
  LIG1 (107109747): DNA ligase 1 [K10747; EC 6.5.1.1, 6.5.1.6, 6.5.1.7]
  RFC1 (107116301): replication factor C subunit 1 [K10754]
  RFC4 (107122360): replication factor C subunit 4 [K10755]
  RFC2 (107124640): replication factor C subunit 2 [K10755]
  RFC3 (107107459): replication factor C subunit 3 [K10756]
  RFC5 (107112307): replication factor C subunit 5 [K10756]
  APEX1 (107116172): apurinic/apyrimidinic endodeoxyribonuclease 1 [K10771; EC 3.1.11.2]
  NTHL1 (107114162): nth like DNA glycosylase 1 [K10773; EC 3.2.2.-, 4.2.99.18]
  LIG3 (107107691): DNA ligase 3 [K10776; EC 6.5.1.1]
  PARP3 (107115933): poly(ADP-ribose) polymerase family member 3 [K10798; EC 2.4.2.-]
  PARP4 (107126004): poly(ADP-ribose) polymerase family member 4 [K10798; EC 2.4.2.-]
  SMUG1 (107122616): single-strand-selective monofunctional uracil-DNA glycosylase 1 [K10800; EC 3.2.2.-]
  107125367: single-strand selective monofunctional uracil DNA glycosylase-like [K10800; EC 3.2.2.-]
  MBD4 (107122235): methyl-CpG binding domain 4, DNA glycosylase [K10801; EC 3.2.2.-]
  HMGB1 (107122492): high mobility group box 1 [K10802]
  XRCC1 (107112050): X-ray repair cross complementing 1 [K10803]
  107114328: putative short transient receptor potential channel 2-like protein [K10803]
  107111311: tyrosyl-DNA phosphodiesterase 1-like [K10862; EC 3.1.4.-]
  TDP1 (107120539): tyrosyl-DNA phosphodiesterase 1 [K10862; EC 3.1.4.-]
  APTX (107118361): aprataxin [K10863; EC 3.6.1.70, 3.6.1.71, 3.6.1.72]
  ADPRS (107126117): ADP-ribosylhydrolase like 2 [K11687; EC 3.2.1.143]
  TDG (107119987): thymine DNA glycosylase [K20813; EC 3.2.2.29]
  PARP1 (107125548): poly(ADP-ribose) polymerase 1 [K24070; EC 2.4.2.30]
  PARP2 (107116173): poly(ADP-ribose) polymerase 2 [K28005; EC 2.4.2.30]
